# Benzoate degradation - Vibrio harveyi
KEGG pathway vhr00362
Organism: Vibrio harveyi (Prokaryotes > Bacteria > other Gammaproteobacteria > Vibrio)
Derived from the reference map by orthology, which does not show that the pathway is active here.
Class: Metabolism > Xenobiotics biodegradation and metabolism

Reactions
* 3-Oxoadipyl-CoA => Succinyl-CoA + Acetyl-CoA. Succinyl-CoA + Acetyl-CoA <=> CoA + 3-Oxoadipyl-CoA (R00829, EC 2.3.1.16). Catalysed by acetyl-CoA acyltransferase: fadA (AL538_09765), fadI (AL538_04910).
* 3,4-Dihydroxybenzoate => 3-Carboxy-cis,cis-muconate. 3,4-Dihydroxybenzoate + Oxygen <=> 3-Carboxy-cis,cis-muconate (R01631, EC 1.13.11.3). Catalysed by protocatechuate 3,4-dioxygenase, beta subunit: AL538_25405.
* 2-Carboxy-2,5-dihydro-5-oxofuran-2-acetate <=> 2-Oxo-2,3-dihydrofuran-5-acetate. 2-Carboxy-2,5-dihydro-5-oxofuran-2-acetate <=> 2-Oxo-2,3-dihydrofuran-5-acetate + CO2 (R03470, EC 4.1.1.44). Catalysed by 4-carboxymuconolactone decarboxylase: AL538_15310.
* 3-Hydroxypimeloyl-CoA => 3-Oxopimeloyl-CoA. 3-Hydroxypimeloyl-CoA + NAD+ <=> 3-Oxopimeloyl-CoA + NADH + H+ (R05305, EC 1.1.1.35). Catalysed by 3-hydroxyacyl-CoA dehydrogenase / enoyl-CoA hydratase / 3-hydroxybutyryl-CoA epimerase: AL538_04905; 3-hydroxyacyl-CoA dehydrogenase / enoyl-CoA hydratase / 3-hydroxybutyryl-CoA epimerase / enoyl-CoA isomerase: fadB (AL538_09770).
* 3-Oxopimeloyl-CoA => Glutaryl-CoA. 3-Oxopimeloyl-CoA + CoA <=> Glutaryl-CoA + Acetyl-CoA (R05586, EC 2.3.1.16). Catalysed by acetyl-CoA acyltransferase: fadA, fadI.
* Crotonoyl-CoA => (S)-3-Hydroxybutanoyl-CoA. (S)-3-Hydroxybutanoyl-CoA <=> Crotonoyl-CoA + H2O (R03026, EC 4.2.1.17). Catalysed by 3-hydroxyacyl-CoA dehydrogenase / enoyl-CoA hydratase / 3-hydroxybutyryl-CoA epimerase: AL538_04905; 3-hydroxyacyl-CoA dehydrogenase / enoyl-CoA hydratase / 3-hydroxybutyryl-CoA epimerase / enoyl-CoA isomerase: fadB.
* Acetoacetyl-CoA => Acetyl-CoA. 2 Acetyl-CoA <=> CoA + Acetoacetyl-CoA (R00238, EC 2.3.1.16, 2.3.1.9). Catalysed by acetyl-CoA C-acetyltransferase: AL538_22640, AL538_23665, AL538_18445; acetyl-CoA acyltransferase: fadA, fadI.
* Glutaconyl-1-CoA => Crotonoyl-CoA. Glutaconyl-1-CoA <=> Crotonoyl-CoA + CO2 (R03028, EC 1.3.8.6, 7.2.4.5). Catalysed by carboxybiotin decarboxylase: AL538_01550, AL538_06605.
